RNA biosynthesis > DNA-dependent RNA polymerase complexes > RNA polymerase II complex > subunit NRPB5
Solanum lycopersicum, MapMan bin assignment (MapMan store resource 539)

Identifier: 15.1.2.5
Parent bin: RNA biosynthesis > DNA-dependent RNA polymerase complexes > RNA polymerase II complex

Genes assigned to this bin (2):
- LOC101249921 (DNA-directed RNA polymerases II and IV subunit 5A)
- Solyc03g025570
